EMBL GEMs Levilinea saccharolytica KIBI 1: Glycolysis / Gluconeogenesis
Organism: Levilinea saccharolytica KIBI 1
18 reactions and 28 genes.
The model file names no subsystems; reactions are grouped by the subsystem or pathway that their identifiers have in BiGG, VMH, KEGG or MetaCyc, so a group may be only a fragment of its pathway.

1. Enolase, EC 4.2.1.11
   D-Glycerate 2-phosphate <-> H2O + Phosphoenolpyruvate  (cytosol)
   Genes: WP_062419404.1

2. Pyruvate kinase, EC 2.7.1.40
   ADP + H+ + Phosphoenolpyruvate -> ATP + Pyruvate  (cytosol)
   Genes: WP_062417997.1 or WP_062418528.1

3. L-lactate dehydrogenase, EC 1.1.1.27
   L-Lactate + NAD+ <-> H+ + NADH + Pyruvate  (cytosol)
   Genes: WP_062417490.1

4. Pyruvate-ferredoxin oxidoreductase, EC 1.2.7.1, 1.2.7.11
   CoA + Pyruvate + 2 Oxidized ferredoxin -> Acetyl-CoA + CO2 + H+ + 2 Reduced ferredoxin  (cytosol)
   Genes: WP_062416972.1

5. Phosphoenolpyruvate synthase, EC 2.7.9.2
   ATP + H2O + Pyruvate -> AMP + 2 H+ + Phosphoenolpyruvate + Phosphate  (cytosol)
   Genes: WP_062419361.1

6. Glucose-1-phosphatase, EC 3.1.3.10
   D-Glucose 1-phosphate + H2O -> D-Glucose + Phosphate  (periplasm)
   Genes: WP_062416762.1

7. Hexokinase (D-glucose:ATP), EC 2.7.1.2
   ATP + D-Glucose -> ADP + D-Glucose 6-phosphate + H+  (cytosol)
   Genes: WP_082142860.1

8. PEPCK re, EC 4.1.1.32
   GTP + Oxaloacetate -> CO2 + GDP + Phosphoenolpyruvate  (cytosol)
   Genes: WP_062418435.1

9. Phosphoglycerate mutase, EC 5.4.2.12
   D-Glycerate 2-phosphate <-> 3-Phospho-D-glycerate  (cytosol)
   Genes: WP_062417426.1 or WP_062417729.1 or WP_062419669.1 or WP_062419777.1 or WP_062419778.1 or WP_075071155.1 or WP_082142944.1

10. Phosphoglycerate kinase, EC 2.7.2.3
   3-Phospho-D-glycerate + ATP <-> 3-Phospho-D-glyceroyl phosphate + ADP  (cytosol)
   Genes: WP_062418914.1

11. Glyceraldehyde-3-phosphate dehydrogenase, EC 1.2.1.59
   Glyceraldehyde 3-phosphate + NAD+ + Phosphate <-> 3-Phospho-D-glyceroyl phosphate + H+ + NADH  (cytosol)
   Genes: WP_062418915.1

12. Fructose-bisphosphate aldolase, EC 4.1.2.13
   D-Fructose 1,6-bisphosphate <-> Dihydroxyacetone phosphate + Glyceraldehyde 3-phosphate  (cytosol)
   Genes: WP_062418356.1

13. Triose-phosphate isomerase, EC 5.3.1.1
   Dihydroxyacetone phosphate <-> Glyceraldehyde 3-phosphate  (cytosol)
   Genes: WP_062418914.1 or WP_062419686.1

14. Fructose-bisphosphatase, EC 3.1.3.11
   D-Fructose 1,6-bisphosphate + H2O -> D-Fructose 6-phosphate + Phosphate  (cytosol)
   Genes: WP_062416771.1

15. Phosphofructokinase, EC 2.7.1.11
   ATP + D-Fructose 6-phosphate -> ADP + D-Fructose 1,6-bisphosphate + H+  (cytosol)
   Genes: WP_062417638.1 or WP_062417978.1 or WP_062418656.1

16. Glycogen phosphorylase
   Glycogen + Phosphate -> D-Glucose 1-phosphate  (cytosol)
   Genes: WP_062419830.1

17. Glucose-1-phosphate adenylyltransferase, EC 2.7.7.27
   ATP + D-Glucose 1-phosphate + H+ -> ADPglucose + Diphosphate  (cytosol)
   Genes: WP_062416762.1 or WP_062418139.1

18. Glycogen synthase (ADPGlc), EC 2.4.1.21
   ADPglucose -> ADP + Glycogen + H+  (cytosol)
   Genes: WP_062418140.1 or WP_075071291.1